A KEGG organism pathway
Organism: Polypterus senegalus (gray bichir) (Eukaryotes > Animals > Fishes > other Actinopterygii)
The steps and any description are KEGG's general ones. This genome's genes are matched to them by orthology.

Reactions
* Malonyl-[acp] methyl ester => 3-Ketoglutaryl-[acp] methyl ester. Malonyl-[acp] methyl ester + Malonyl-[acyl-carrier protein] <=> 3-Ketoglutaryl-[acp] methyl ester + CO2 + Acyl-carrier protein (R10115, EC 2.3.1.179). Catalysed by 3-oxoacyl-[acyl-carrier-protein] synthase II: oxsm (120516175).
* Glutaryl-[acp] methyl ester => 3-Ketopimeloyl-[acp] methyl ester. Glutaryl-[acp] methyl ester + Malonyl-[acyl-carrier protein] <=> 3-Ketopimeloyl-[acp] methyl ester + CO2 + Acyl-carrier protein (R10119, EC 2.3.1.179). Catalysed by 3-oxoacyl-[acyl-carrier-protein] synthase II: oxsm.
* Biotin => Biotinyl-5'-AMP. ATP + Biotin <=> Diphosphate + Biotinyl-5'-AMP (R01074, EC 6.3.4.10, 6.3.4.11, 6.3.4.15, 6.3.4.9). Catalysed by biotin---protein ligase: hlcs (120523272).
* Biotinyl-5'-AMP => Holo-[carboxylase]. Biotinyl-5'-AMP + Apo-[carboxylase] <=> AMP + Holo-[carboxylase] (R05145, EC 6.3.4.10, 6.3.4.11, 6.3.4.15, 6.3.4.9). Catalysed by biotin---protein ligase: hlcs.
* Biocytin => L-Lysine + Biotin. Biocytin + H2O <=> Biotin + L-Lysine (R01077, EC 3.5.1.12). Catalysed by biotinidase: btd (120515401).

This pathway is Biotin metabolism - Polypterus senegalus (gray bichir).
KEGG pathway psex00780
Class: Metabolism > Metabolism of cofactors and vitamins

Biotin (vitamin H or vitamin B7) is the essential cofactor of biotin-dependent carboxylases, such as pyruvate carboxylase and acetyl-CoA carboxylase. Mammals cannot synthesize biotin, while in bacteria, fungi, and plants it is synthesized from pimelate thioester through different pathways. In E. coli and many organisms, pimelate thioester is derived from malonyl-ACP. The pathway starts with the methylation to malonyl-ACP methyl ester, followed by the fatty acid chain elongation cycle to form pimeloyl-ACP methyl ester, which is then demethylated to form pimeloyl-ACP. Pimeloyl-ACP is converted to biotin through the final four steps in the biotin bicyclic ring assembly, which are conserved among biotin-producing organisms. In B. subtilis, biotin is derived from pimeloyl-ACP formed by oxidative cleavage of long-chain acyl-ACPs. Some bacteria synthesize biotin from pimeloyl-CoA derived from pimelate. Biotin is covalently attached to biotin-dependent carboxylase by biotin protein ligase, also known as holocarboxylase synthase in mammals, to form an active holocarboxylase. After degradation of the biotinylated carboxylase into biocytin, it is further degraded by biotinidase to release free biotin, which is recycled in holocarboxylase synthesis. Biotin is catabolized by beta-oxidation of the valeric acid side chain or oxidation of sulfur in the heterocyclic ring.
